AGORA2 Vibrio harveyi 1DA3: Beta-alanine metabolism
Organism: Vibrio harveyi 1DA3
4 reactions and 2 genes.

1. Aminobutyraldehyde Dehydrogenase, EC 1.2.1.-, 1.2.1.19, 1.2.1.3
   4-Aminobutanal + Water + Nicotinamide adenine dinucleotide → 4-Aminobutanoate + 2 proton + Nicotinamide adenine dinucleotide - reduced  (cytosol)
   Genes: Vibrio_harveyi_1DA3__.RAST.CDS.1533 or Vibrio_harveyi_1DA3__.RAST.CDS.1067
   Rhea 19108; KEGG R02549; MetaNetX MNXR95191

2. 4-Aminobutyraldehyde:nad[c]+ oxidoreductase, EC 1.2.1.3
   4-Aminobutanal + Water + Nicotinamide adenine dinucleotide phosphate ⇌ 4-Aminobutanoate + 2 proton + Nicotinamide adenine dinucleotide phosphate - reduced  (cytosol)
   Genes: Vibrio_harveyi_1DA3__.RAST.CDS.1067 or Vibrio_harveyi_1DA3__.RAST.CDS.1533
   MetaNetX MNXR14923

3. Aspartate 1-Decarboxylase, EC 4.1.1.11, 4.1.1.15
   L-aspartate + proton → beta-alanine + Carbon dioxide  (cytosol)
   Rhea 19500; KEGG R00489; MetaNetX MNXR96077

4. Beta-Aminopropion Aldehyde:NAD+ Oxidoreductase
   beta-Aminopropion aldehyde + Water + Nicotinamide adenine dinucleotide → beta-alanine + 2 proton + Nicotinamide adenine dinucleotide - reduced  (cytosol)
   Genes: Vibrio_harveyi_1DA3__.RAST.CDS.1533 or Vibrio_harveyi_1DA3__.RAST.CDS.1067
   MetaNetX MNXR95891